Organism: Microvirga aerophila. Proteins placed by automatic annotation (unreviewed entries).

Sub-pathway: heme O from protoheme
Step 1 of 1: heme o synthase (EC 2.5.1.141). Genes: ctaB (MAE02_07640, A0A512BMA3)
  heme b + (2E,6E)-farnesyl diphosphate + H2O = Fe(II)-heme o + diphosphate [RHEA:28070]

Pathway: heme O biosynthesis (porphyrin-containing compound metabolism) in Microvirga aerophila.
